Organism: Clostridium cavendishii DSM 21758. Proteins placed by automatic annotation (unreviewed entries).

Member: N-acetylmuramic acid 6-phosphate etherase (EC 4.2.1.126). Genes: murQ (SAMN02745163_04313, A0A1M6UNW8), murQ (SAMN02745163_04601, A0A1M6W2P3)
  N-acetyl-D-muramate 6-phosphate + H2O = N-acetyl-D-glucosamine 6-phosphate + (R)-lactate [RHEA:26410]

Pathway: N-acetylmuramate degradation (amino-sugar metabolism) in Clostridium cavendishii DSM 21758.
